Organism: Marinobacter nauticus VT8. Proteins placed by automatic annotation (unreviewed entries).

Sub-pathway: pyridoxine 5'-phosphate from D-erythrose 4-phosphate
Step 3 of 5: phosphoserine transaminase (EC 2.6.1.52). Genes: serC (Maqu_1022, A1TZE5)
  4-(phosphooxy)-L-threonine + 2-oxoglutarate = (R)-3-hydroxy-2-oxo-4-phosphooxybutanoate + L-glutamate [RHEA:16573]
  O-phospho-L-serine + 2-oxoglutarate = 3-phosphooxypyruvate + L-glutamate [RHEA:14329]
Step 5 of 5: pyridoxine 5'-phosphate synthase (EC 2.6.99.2). Genes: pdxJ (Maqu_2242, A1U2V2)
  3-amino-2-oxopropyl phosphate + 1-deoxy-D-xylulose 5-phosphate = pyridoxine 5'-phosphate + phosphate + 2 H2O + H(+) [RHEA:15265]

Pathway: pyridoxine 5'-phosphate biosynthesis (cofactor biosynthesis) in Marinobacter nauticus VT8.
